AGORA2 Borkfalkia ceftriaxoniphila HDS1380: Folate metabolism
Organism: Borkfalkia ceftriaxoniphila HDS1380
8 reactions and 6 genes.

1. Meso-diaminopimelate D-dehydrogenase (DAPMDH), EC 1.4.1.16
   meso-2,6-Diaminoheptanedioate + H2O + NADP+ <=> H+ + L-2-Amino-6-oxopimelate + NADPH + Ammonium  (cytosol)
   Genes: Candidatus_Borkfalki_ceftriaxoniphila_HDS1380.RAST.CDS.1898

2. dihydrofolate reductase (DHFOR2), EC 1.5.1.3
   7,8-Dihydrofolate + NADP+ <=> Folate + NADPH  (cytosol)
   Genes: Candidatus_Borkfalki_ceftriaxoniphila_HDS1380.RAST.CDS.2208

3. Dihydrofolate Reductase (DHFR), EC 1.5.1.3
   7,8-Dihydrofolate + H+ + NADPH <=> NADP+ + 5,6,7,8-Tetrahydrofolate  (cytosol)
   Genes: Candidatus_Borkfalki_ceftriaxoniphila_HDS1380.RAST.CDS.2208

4. Formate-Tetrahydrofolate Ligase (FTHFL), EC 6.3.2.17
   ATP + Formate + 5,6,7,8-Tetrahydrofolate => 10-Formyltetrahydrofolate + ADP + phosphate  (cytosol)
   Genes: Candidatus_Borkfalki_ceftriaxoniphila_HDS1380.RAST.CDS.392

5. Methenyltetrahydrofolate Cyclohydrolase (MTHFC), EC 3.5.4.9
   H2O + 5,10-Methenyltetrahydrofolate <=> 10-Formyltetrahydrofolate + H+  (cytosol)
   Genes: Candidatus_Borkfalki_ceftriaxoniphila_HDS1380.RAST.CDS.392 or (Candidatus_Borkfalki_ceftriaxoniphila_HDS1380.RAST.CDS.1854 and Candidatus_Borkfalki_ceftriaxoniphila_HDS1380.RAST.CDS.1854)

6. 5-Formethyltetrahydrofolate Cyclo-Ligase (FTHFCL), EC 6.3.3.2
   5-formyltetrahydrofolate(2-) + ATP => ADP + 5,10-Methenyltetrahydrofolate + phosphate  (cytosol)
   Genes: Candidatus_Borkfalki_ceftriaxoniphila_HDS1380.RAST.CDS.2182

7. Methylenetetrahydrofolate Dehydrogenase (NADP) (MTHFD), EC 1.5.1.5
   5,10-Methylenetetrahydrofolate + NADP+ <=> 5,10-Methenyltetrahydrofolate + NADPH  (cytosol)
   Genes: Candidatus_Borkfalki_ceftriaxoniphila_HDS1380.RAST.CDS.1854 and Candidatus_Borkfalki_ceftriaxoniphila_HDS1380.RAST.CDS.1854

8. methylenetetrahydrofolate reductase NADPH2 (METFR), EC 1.5.1.20
   5-Methyltetrahydrofolate + NADP+ <=> 2 H+ + 5,10-Methylenetetrahydrofolate + NADPH  (cytosol)
   Genes: Candidatus_Borkfalki_ceftriaxoniphila_HDS1380.RAST.CDS.604

Genes: Candidatus_Borkfalki_ceftriaxoniphila_HDS1380.RAST.CDS.1898, Candidatus_Borkfalki_ceftriaxoniphila_HDS1380.RAST.CDS.2208, Candidatus_Borkfalki_ceftriaxoniphila_HDS1380.RAST.CDS.2182, Candidatus_Borkfalki_ceftriaxoniphila_HDS1380.RAST.CDS.392, Candidatus_Borkfalki_ceftriaxoniphila_HDS1380.RAST.CDS.604, Candidatus_Borkfalki_ceftriaxoniphila_HDS1380.RAST.CDS.1854